KBase model GCF_000017185.1: Purine metabolism
Organism: Methanococcus aeolicus Nankai-3
26 reactions and 20 genes.
The model file names no subsystems; reactions are grouped by the subsystem or pathway that their identifiers have in BiGG, VMH, KEGG or MetaCyc, so a group may be only a fragment of its pathway.

- H2O + H+ + Adenine => NH3 + HYXN in the cytosol. Adenine aminohydrolase (EC 3.5.4.2), encoded by ade.
- H+ + 5'-Phosphoribosyl-4-carboxy-5-aminoimidazole => CO2 + AIR in the cytosol. 1-(5-Phospho-D-ribosyl)-5-amino-4-imidazolecarboxylate carboxy-lyase (EC 4.1.1.21), encoded by purE or purE.
- ATP + 5'-Phosphoribosylformylglycinamidine <=> ADP + Phosphate + H+ + AIR in the cytosol. 2-(Formamido)-N1-(5-phosphoribosyl)acetamidine cyclo-ligase (ADP-forming) (EC 6.3.3.1), encoded by purM.
- 5-Hydroxy-2-oxo-4-ureido-2,5-dihydro-1H-imidazole-5-carboxylate => CO2 + (R)-Allantoin in the cytosol. rxn04457, no gene assigned.
- PRPP + Adenine => PPi + AMP + H+ in the cytosol. AMP:diphosphate phospho-D-ribosyltransferase (EC 2.4.2.7, 2.4.2.8), encoded by hpt.
- H2O + L-Glutamine + PRPP => PPi + L-Glutamate + H+ + 5-Phosphoribosylamine in the cytosol. 5-phosphoribosylamine:diphosphate phospho-alpha-D-ribosyltransferase (glutamate-amidating) (EC 2.4.2.14), encoded by purF.
- ATP + Glycine + 5-Phosphoribosylamine => ADP + Phosphate + H+ + GAR in the cytosol. 5-Phospho-D-ribosylamine:glycine ligase (ADP-forming) (EC 6.3.4.13), encoded by purD.
- ATP + GDP <=> ADP + GTP in the cytosol. ATP:GDP phosphotransferase (EC 2.7.4.6), encoded by MAEO_RS00515.
- ATP + L-Aspartate + 5'-Phosphoribosyl-4-carboxy-5-aminoimidazole => ADP + Phosphate + H+ + SAICAR in the cytosol. 1-(5-Phosphoribosyl)-5-amino-4-carboxyimidazole:L-aspartate ligase (ADP-forming) (EC 6.3.2.6), encoded by purC and purC.
- SAICAR <=> H+ + Fumarate + AICAR in the cytosol. 1-(5'-Phosphoribosyl)-5-amino-4-(N-succinocarboxamide)-imidazole AMP-lyase (EC 4.3.2.2), encoded by purB.
- Adenylosuccinate <=> AMP + Fumarate in the cytosol. N6-(1,2-dicarboxyethyl)AMP AMP-lyase (fumarate-forming) (EC 4.3.2.2), encoded by purB.
- 10-Formyltetrahydrofolate + AICAR => Tetrahydrofolate + FAICAR in the cytosol. 10-Formyltetrahydrofolate:5'-phosphoribosyl-5-amino-4-imidazolecarboxamide formyltransferase (EC 2.1.2.3), no gene assigned.
- H2O + IMP <=> FAICAR in the cytosol. IMP 1,2-hydrolase (decyclizing) (EC 2.1.2.3, 3.5.4.10), encoded by MAEO_RS06810 or MAEO_RS03870.
- ATP + IDP <=> ADP + ITP in the cytosol. ATP:IDP phosphotransferase (EC 2.7.4.6), encoded by MAEO_RS00515.
- ATP + dGDP <=> ADP + dGTP in the cytosol. ATP:dGDP phosphotransferase (EC 2.7.4.6), encoded by MAEO_RS00515.
- H2O + ADPribose <=> AMP + 2 H+ + ribose-5-phosphate in the cytosol. ADPribose ribophosphohydrolase (EC 3.6.1.-, 3.6.1.13, 3.6.1.21), encoded by MAEO_RS01075.
- ATP + Guanosine <=> ADP + H+ + GMP in the cytosol. ATP:guanosine 5'-phosphotransferase (EC 2.7.1.73), encoded by MAEO_RS06095.
- ATP => PPi + H+ + cAMP in the cytosol. ATP diphosphate-lyase (cyclizing; 3',5'-cyclic-AMP-forming) (EC 4.6.1.1), encoded by cyaB or cyaB.
- H2O + ATP + L-Glutamine + N-Formyl-GAR => ADP + Phosphate + L-Glutamate + H+ + 5'-Phosphoribosylformylglycinamidine in the cytosol. 5'-Phosphoribosylformylglycinamide:L-glutamine amido-ligase (ADP-forming) (EC 6.3.5.3), encoded by purQ and purS and MAEO_RS00440 and purL.
- ATP + Inosine <=> ADP + H+ + IMP in the cytosol. ATP:inosine 5'-phosphotransferase (EC 2.7.1.73), encoded by MAEO_RS06095.
- GTP + L-Aspartate + IMP => Phosphate + GDP + 2 H+ + Adenylosuccinate in the cytosol. IMP:L-aspartate ligase (GDP-forming) (EC 6.3.4.4), encoded by MAEO_RS00165.
- H2O + NAD + IMP <=> NADH + H+ + XMP in the cytosol. IMP:NAD+ oxidoreductase (EC 1.1.1.205), encoded by guaB.
- NADP + NH3 + IMP => NADPH + 2 H+ + GMP in the cytosol. inosine-5'-phosphate:NADP+ oxidoreductase (aminating) (EC 1.6.6.8, 1.7.1.7), no gene assigned.
- ATP + dADP <=> ADP + dATP in the cytosol. ATP:dADP phosphotransferase (EC 2.7.4.6), encoded by MAEO_RS00515.
- GTP + trdrd => H2O + dGTP + trdox in the cytosol. 2'-Deoxyguanosine 5'-triphosphate:oxydized-thioredoxin 2'-oxidoreductase (EC 1.17.4.2), no gene assigned.
- ATP + trdrd => H2O + dATP + trdox in the cytosol. 2'-Deoxyadenosine 5'-triphosphate:oxydized-thioredoxin 2'-oxidoreductase (EC 1.17.4.2), no gene assigned.

Genes: purB, ade, purE, hpt, purF, MAEO_RS00515, MAEO_RS00165, purC, MAEO_RS06810, MAEO_RS03870, MAEO_RS01075, purD, MAEO_RS06095, cyaB, purM, guaB, purQ, purS, MAEO_RS00440, purL